Methylglyoxal degradation in Sideroxydans lithotrophicus ES-1

Class: Secondary metabolite metabolism. Proteins placed by automatic annotation (unreviewed entries).

Sub-pathway: (R)-lactate from methylglyoxal
Step 1 of 2: lactoylglutathione lyase (EC 4.4.1.5). Genes: Slit_1342 (D5CRJ3)
  (R)-S-lactoylglutathione = methylglyoxal + glutathione [RHEA:19069]
Step 2 of 2: hydroxyacylglutathione hydrolase (EC 3.1.2.6). Genes: gloB (Slit_1509, D5CS09)
  an S-(2-hydroxyacyl)glutathione + H2O = a 2-hydroxy carboxylate + glutathione + H(+) [RHEA:21864]
